Organism: Triticum dicoccoides
Source: MapMan bin assignment (PLAZA 5.0)

Genes assigned to this bin (2):
- LOC119284994 (nuclear pore complex protein NUP133-like)
- TRIDC4BG041990

MapMan bin: Protein translocation > nucleus > nucleocytoplasmic transport > nuclear pore complex (NPC) > outer ring > scaffold nucleoporin (NUP133)
Identifier: 23.5.1.1.1.3
Parent bin: Protein translocation > nucleus > nucleocytoplasmic transport > nuclear pore complex (NPC) > outer ring
